Purine and Pyrimidine Biosynthesis in Paenibacillus algorifonticola XJ259
Subsystem of EMBL GEMs Paenibacillus algorifonticola XJ259, a genome-scale metabolic model of Paenibacillus algorifonticola XJ259. It holds 19 reactions and 20 genes.
The model file names no subsystems; reactions are grouped by the subsystem or pathway that their identifiers have in BiGG, VMH, KEGG or MetaCyc, so a group may be only a fragment of its pathway.

reaction | equation | compartment | EC | gene rule | PMID
Adenylosuccinate synthase | L-Aspartate + GTP + IMP → N6-(1,2-Dicarboxyethyl)-AMP + GDP + 2 H+ + Phosphate | cytosol | 6.3.4.4 | WP_046232657.1 | -
Adenylsuccinate lyase | N6-(1,2-Dicarboxyethyl)-AMP ⇌ AMP + Fumarate | cytosol | 4.3.2.2 | WP_046231576.1 | -
Adenylosuccinate lyase | (S)-2-[5-Amino-1-(5-phospho-D-ribosyl)imidazole-4-carboxamido]succinate ⇌ 5-Amino-1-(5-Phospho-D-ribosyl)imidazole-4-carboxamide + Fumarate | cytosol | 4.3.2.2 | WP_046231576.1 | -
Phosphoribosylaminoimidazolecarboxamide formyltransferase | 10-Formyltetrahydrofolate + 5-Amino-1-(5-Phospho-D-ribosyl)imidazole-4-carboxamide ⇌ 5-Formamido-1-(5-phospho-D-ribosyl)imidazole-4-carboxamide + 5,6,7,8-Tetrahydrofolate | cytosol | 2.1.2.3 | WP_046231568.1 | -
Phosphoribosylglycinamide formyltransferase | 10-Formyltetrahydrofolate + N1-(5-Phospho-D-ribosyl)glycinamide ⇌ N2-Formyl-N1-(5-phospho-D-ribosyl)glycinamide + H+ + 5,6,7,8-Tetrahydrofolate | cytosol | 2.1.2.2 | WP_046231569.1 | -
Aspartate carbamoyltransferase | L-Aspartate + Carbamoyl phosphate → N-Carbamoyl-L-aspartate + H+ + Phosphate | cytosol | 2.1.3.2 | WP_046230438.1 | -
Dihydroorotase | (S)-Dihydroorotate + H2O ⇌ N-Carbamoyl-L-aspartate + H+ | cytosol | 3.5.2.3 | WP_046230439.1 | -
CTP synthase (glutamine) | ATP + L-Glutamine + H2O + UTP → ADP + CTP + L-Glutamate + 2 H+ + Phosphate | cytosol | 6.3.4.2 | WP_046229562.1 | -
Dihydoorotic acid dehydrogenase  irreversible | (S)-Dihydroorotate + O2 → Hydrogen peroxide + Orotate | cytosol | 1.3.99.11 | WP_046229955.1 | -
Orotate phosphoribosyltransferase | Orotidine 5'-phosphate + Diphosphate ⇌ Orotate + 5-Phospho-alpha-D-ribose 1-diphosphate | cytosol | 2.4.2.10 | WP_046230289.1 or WP_046230443.1 | -
Glutamine phosphoribosyldiphosphate amidotransferase | L-Glutamine + H2O + 5-Phospho-alpha-D-ribose 1-diphosphate → L-Glutamate + Diphosphate + 5-Phospho-beta-D-ribosylamine | cytosol | 2.4.2.14 | WP_046231571.1 | -
Phosphoribosylglycinamide synthase | ATP + Glycine + 5-Phospho-beta-D-ribosylamine ⇌ ADP + N1-(5-Phospho-D-ribosyl)glycinamide + H+ + Phosphate | cytosol | 6.3.4.13 | WP_046231567.1 | -
GAR transformylase-T | ATP + Formate + N1-(5-Phospho-D-ribosyl)glycinamide → ADP + N2-Formyl-N1-(5-phospho-D-ribosyl)glycinamide + H+ + Phosphate | cytosol | 2.1.2.- | WP_046233508.1 | -
IMP dehydrogenase | H2O + IMP + NAD+ → H+ + NADH + Xanthosine 5'-phosphate | cytosol | 1.1.1.205 | WP_046234143.1 | -
GMP synthase | ATP + L-Glutamine + H2O + Xanthosine 5'-phosphate → AMP + L-Glutamate + GMP + 2 H+ + Diphosphate | cytosol | 6.3.5.2 | WP_046234876.1 | -
Guanylate kinase  GMPdATP | DATP + GMP ⇌ DADP + GDP | cytosol | 2.7.4.8 | WP_046230594.1 | -
Orotidine-5'-phosphate decarboxylase | H+ + Orotidine 5'-phosphate → CO2 + UMP | cytosol | 4.1.1.23 | WP_046230442.1 or WP_046232726.1 | -
Phosphoribosylaminoimidazole synthase | ATP + 2-(Formamido)-N1-(5-phospho-D-ribosyl)acetamidine → ADP + 5-amino-1-(5-phospho-D-ribosyl)imidazole + 2 H+ + Phosphate | cytosol | 6.3.3.1 | WP_046231570.1 | -
Phosphoribosylaminoimidazolesuccinocarboxamide synthase | 5-amino-1-(5-phospho-D-ribosyl)imidazole-4-carboxylate + L-Aspartate + ATP → (S)-2-[5-Amino-1-(5-phospho-D-ribosyl)imidazole-4-carboxamido]succinate + ADP + H+ + Phosphate | cytosol | 6.3.2.6 | WP_046231575.1 | -